Organism: Trifolium pratense
Source: MapMan bin assignment (PLAZA 5.0)

Genes assigned to this bin (2):
- TPR.G10408
- TPR.G31327

MapMan bin: Carbohydrate metabolism > oxidative pentose phosphate pathway > non-oxidative phase > transketolase
Identifier: 3.9.2.3
Parent bin: Carbohydrate metabolism > oxidative pentose phosphate pathway > non-oxidative phase
